Polypeptide chain elongation in Parendozoicomonas haliclonae

Class: Protein biosynthesis. Proteins placed by automatic annotation (unreviewed entries).

Other members. Genes: efp (EHSB41UT_03937, A0A1X7APD3)
